Selenocysteinyl-tRNA(Sec) biosynthesis in Bacillus coahuilensis p1.1.43

Class: Aminoacyl-tRNA biosynthesis. Proteins placed by automatic annotation (unreviewed entries).

Sub-pathway: L-seryl-tRNA(Sec) from L-serine and tRNA(Sec)
Step 1 of 1: serine--tRNA ligase (EC 6.1.1.11). Genes: serS (Q75_17340, A0A147K3S9)
  tRNA(Ser) + L-serine + ATP = L-seryl-tRNA(Ser) + AMP + diphosphate + H(+) [RHEA:12292]
  tRNA(Sec) + L-serine + ATP = L-seryl-tRNA(Sec) + AMP + diphosphate + H(+) [RHEA:42580]
